Organism: Canis familiaris

Inferred computationally, by protein orthology, from the curated human pathway; names of forms and residue numbers follow that pathway's proteins.

Steps, following the curated links (steps without a link are placed after those that make their inputs):

(1) GNE hydrolyzes and epimerises UDP-GlcNAc to ManNAc and UDP
H2O + UDP-GlcNAc => UDP + ManNAc + H+
Takes place in: cytosol
Catalyst: GNE hexamer, UDP-N-acetylglucosamine 2-epimerase activity (EC 5.1.3.14)
Where:
  UDP-GlcNAc = UDP-N-acetyl-alpha-D-glucosamine(2-)
  ManNAc = aldehydo-N-acetyl-D-mannosamine
  GNE hexamer = complex of 6 GNE
Evidence (PubMed): 10334995, 7252518, 12473780, 10330343, 12743242, 11916006, 11528398, 12177386, 15136692, 10431835
Next: step 2

(2) GNE phosphorylates ManNAc to ManNAc-6-P
ManNAc + ATP => H+ + ManNAc-6-P + ADP
Takes place in: cytosol
Catalyst: GNE hexamer, N-acylmannosamine kinase activity (EC 2.7.1.60)
Where:
  ManNAc-6-P = N-acetyl-D-mannosamine 6-phosphate(2-)
Evidence (PubMed): 10334995, 7252518, 12473780, 10330343, 12743242, 11916006, 11528398, 12177386, 15136692, 10431835
Next: step 3

(3) NANS converts ManNAc-6-P to Neu5Ac-9-P
PEP + H2O + ManNAc-6-P => Pi + Neu5Ac-9-P
Takes place in: cytosol
Catalyst: NANS, N-acylneuraminate-9-phosphate synthase activity (EC 2.5.1.57)
Where:
  PEP = phosphonatoenolpyruvate
  Neu5Ac-9-P = N-acetylneuraminate 9-phosphate(3-)
Evidence (PubMed): 10749855
Next: step 4

(4) NANP dephosphorylates Neu5Ac-9-P to Neu5Ac
H2O + Neu5Ac-9-P => Pi + SA
Takes place in: cytosol
Catalyst: NANP:Mg2+, N-acylneuraminate-9-phosphatase activity (EC 3.1.3.29)
Where:
  SA = N-acetylneuraminate
  NANP:Mg2+ = complex of NANP, Mg2+
Evidence (PubMed): 16237198

(5) NEU3 hydrolyzes Neu5Ac from glycoconjugates
NEU3 substrates [plasma membrane] + H2O [cytosol] => Gal-R, Neu5Ac-R [plasma membrane] + SA [cytosol]
Catalyst: NEU3 [plasma membrane], exo-alpha-sialidase activity (EC 3.2.1.18)
Where:
  NEU3 substrates = any of Neu5Ac-2,3-Gal-R, Neu5Ac-2,8-Neu5Ac-R, Sialylated gangliosides
  Neu5Ac-2,3-Gal-R = alpha-N-acetylneuraminyl-(2->3)-D-galactosyl group
  Neu5Ac-2,8-Neu5Ac-R = alpha-N-acetylneuraminyl-(2->8)-alpha-N-acetylneuraminyl group
  Sialylated gangliosides = any of GD1a, GD1b, GP1c, GQ1b, GT1a, GT1b
  GD1a = alpha-N-acetylneuraminosyl-(2->3)-beta-D-galactosyl-(1->3)-N-acetyl-beta-D-galactosaminyl-(1->4)-[alpha-N-acetylneuraminosyl-(2->3)]-beta-D-galactosyl-(1->4)-beta-D-glucosyl-(1<->1')-ceramide(2-)
  GD1b = beta-Gal-(1->3)-beta-GalNAc-(1->4)-[alpha-Neu5Ac-(2->8)-alpha-Neu5Ac-(2->3)]-beta-Gal-(1->4)-beta-Glc-(1<->1')-Cer(2-)
  GP1c = alpha-Neu5Ac-(2->8)-alpha-Neu5Ac-(2->3)-beta-Gal-(1->3)-beta-GalNAc-(1->4)-[alpha-Neu5Ac-(2->8)-alpha-Neu5Ac-(2->8)-alpha-Neu5Ac-(2->3)]-beta-Gal-(1->4)-beta-Glc-(1<->1')-Cer(5-)
  GQ1b = alpha-Neu5Ac-(2->8)-alpha-Neu5Ac-(2->3)-beta-Gal-(1->3)-beta-GalNAc-(1->4)-[alpha-Neu5Ac-(2->8)-alpha-Neu5Ac-(2->3)]-beta-Gal-(1->4)-beta-Glc-(1<->1')-Cer(d18:1)(4-)
  GT1a = alpha-Neu5Ac-(2->8)-alpha-Neu5Ac-(2->3)-beta-Gal-(1->3)-beta-GalNAc-(1->4)-[alpha-Neu5Ac-(2->3)]-beta-Gal-(1->4)-beta-Glc-(1<->1')-Cer(3-)
  GT1b = alpha-Neu5Ac-(2->3)-beta-Gal-(1->3)-beta-GalNAc-(1->4)-[alpha-Neu5Ac-(2->8)-alpha-Neu5Ac-(2->3)]-beta-Gal-(1->4)-beta-Glc-(1<->1')-Cer(3-)
  Gal-R, Neu5Ac-R = any of Gal-R, Neu5Ac-R, GM1
  Gal-R = alpha-D-galactosyl group
  Neu5Ac-R = N-acetylneuraminyl group
  GM1 = alpha-N-acetylneuraminosyl-(2->3)-[beta-D-galactosyl-(1->3)-N-acetyl-beta-D-galactosaminyl-(1->4)]-beta-D-galactosyl-(1->4)-beta-D-glucosyl-(1<->1')-ceramide(1-)
Evidence (PubMed): 10405317, 10861246, 18632803
Next: step 14

(6) NEU2 hydrolyzes Neu5Ac from glycoconjugates
glycoconjugates + H2O => Gal-R,GalNAc-R,Neu5Ac-R + SA
Takes place in: cytosol
Catalyst: NEU2, exo-alpha-sialidase activity (EC 3.2.1.18)
Where:
  glycoconjugates = any of Neu5Ac-2,3-Gal-R, Neu5Ac-2,6-Gal-R, Neu5Ac-2,6-GalNAc-R, Neu5Ac-2,8-Neu5Ac-R
  Neu5Ac-2,6-Gal-R = alpha-N-acetylneuraminyl-(2->6)-D-galactosyl group
  Neu5Ac-2,6-GalNAc-R = alpha-N-acetylneuraminyl-(2->6)-N-acetyl-alpha-D-galactosaminyl group
  Gal-R,GalNAc-R,Neu5Ac-R = any of Gal-R, GalNAc-R, Neu5Ac-R
  GalNAc-R = N-acetyl-D-galactosaminyl group
Evidence (PubMed): 15501818, 10191093
Next: step 14

(7) Proton-coupled sialic acid co-transport
H+ [lysosomal lumen] + SA [lysosomal lumen] => H+ [cytosol] + SA [cytosol]
Catalyst: SLC17A5 [lysosomal membrane], sialic acid:proton symporter activity
Evidence (PubMed): 10581036, 10947946, 11751519
Next: step 14

(8) CMAS transfers CMP from CTP to Neu5Ac, forming CMP-Neu5Ac
CTP + SA => CMP-Neu5Ac + PPi
Takes place in: nucleoplasm
Catalyst: CMAS tetramer, N-acylneuraminate cytidylyltransferase activity (EC 2.7.7.43)
Where:
  CMP-Neu5Ac = CMP-N-acetyl-beta-neuraminate(2-)
  CMAS tetramer = complex of 4 CMAS
Evidence (PubMed): 11602804

(9) SLC35A1 exchanges CMP-Neu5Ac for CMP
CMP [Golgi lumen] + CMP-Neu5Ac [cytosol] => CMP-Neu5Ac [Golgi lumen] + CMP [cytosol]
Catalyst: SLC35A1 [Golgi membrane], CMP-N-acetylneuraminate transmembrane transporter activity
Where:
  CMP = cytidine 5'-monophosphate(2-)
Evidence (PubMed): 15576474, 9010752
Next: step 11, step 13, step 10, step 12
Leads on, in another pathway, to: ST3GAL5 transfers NeuNAc to ceramides

(10) ST3GAL1-6 transfer Neu5Ac to terminal Gal (alpha-2,3 link)
CMP-Neu5Ac + Gal-R => CMP + Neu5Ac-2,3-Gal-R
Takes place in: Golgi lumen
Catalyst: ST3GAL1-6 [Golgi membrane], beta-galactoside (CMP) alpha-2,3-sialyltransferase activity (EC 2.4.3.4)
Where:
  ST3GAL1-6 = any of ST3GAL1, ST3GAL2, ST3GAL3, ST3GAL4, ST3GAL5, ST3GAL6
Evidence (PubMed): 8611500, 8920913, 9822625, 10504389, 10206952, 8333853

(11) ST6GALNAC1-6 transfer Neu5Ac to terminal GalNAc (alpha-2,6 link)
GalNAc-R + CMP-Neu5Ac => CMP + Neu5Ac-2,6-GalNAc-R
Takes place in: Golgi lumen
Catalyst: ST6GALNAC1-6 [Golgi membrane], alpha-N-acetylgalactosaminide alpha-2,6-sialyltransferase activity (EC 2.4.3.3)
Where:
  ST6GALNAC1-6 = any of ST6GALNAC1, ST6GALNAC2, ST6GALNAC3, ST6GALNAC4, ST6GALNAC5, ST6GALNAC6
Evidence (PubMed): 10536037, 12668675, 11062056, 17123352, 10742600

(12) ST8SIA1-6 transfer Neu5Ac to terminal Neu5Ac residues
Neu5Ac-R + CMP-Neu5Ac => Neu5Ac-2,8-Neu5Ac-R + CMP
Takes place in: Golgi lumen
Catalyst: ST8SIA1-6 [Golgi membrane], alpha-N-acetylneuraminate alpha-2,8-sialyltransferase activity (EC 2.4.3.8)
Where:
  ST8SIA1-6 = any of ST8SIA1, ST8SIA2, ST8SIA3, ST8SIA5, ST8SIA6
Evidence (PubMed): 8631981, 9826427, 9199191, 11279095, 7559389

(13) ST6GAL1,2 transfer Neu5Ac to terminal Gal (alpha-2,6 link)
CMP-Neu5Ac + Gal-R => CMP + Neu5Ac-2,6-Gal-R
Takes place in: Golgi lumen
Catalyst: ST6GAL1,2 [Golgi membrane], beta-galactoside alpha-2,6-sialyltransferase activity (EC 2.4.3.1)
Where:
  ST6GAL1,2 = any of ST6GAL1, ST6GAL2
Evidence (PubMed): 21081508, 12603328, 12235148

(14) NPL cleaves Neu5Ac,Neu5Gc to ManNAc,ManNGc and pyruvate
Neu5Ac, Neu5Gc => PYR + ManNAc,ManNGc
Takes place in: cytosol
Catalyst: NPL tetramer, N-acetylneuraminate lyase activity (EC 4.1.3.3)
Where:
  Neu5Ac, Neu5Gc = any of SA, Neu5Gc
  Neu5Gc = N-glycoloylneuraminate
  PYR = pyruvate
  ManNAc,ManNGc = any of ManNAc, ManNGc
  ManNGc = N-glycolyl-D-mannosamine
  NPL tetramer = complex of 4 NPL
Evidence (PubMed): 16147865, 22692205

Participating genes (28): CMAS, GNE, NANP, NANS, NEU2, NEU3, NPL, SLC17A5, SLC35A1, ST3GAL1, ST3GAL2, ST3GAL3, ST3GAL4, ST3GAL5, ST3GAL6, ST6GAL1, ST6GAL2, ST6GALNAC1, ST6GALNAC2, ST6GALNAC3, ST6GALNAC4, ST6GALNAC5, ST6GALNAC6, ST8SIA1, ST8SIA2, ST8SIA3, ST8SIA5, ST8SIA6

Pathway: Sialic acid metabolism
Reactome R-CFA-4085001

Parent pathway: Synthesis of substrates in N-glycan biosythesis

Evidence (PubMed): 22526796, 21689720